7,8-dihydroneopterin triphosphate biosynthesis in Catenovulum agarivorans DS-2

Class: Cofactor biosynthesis. Proteins placed by automatic annotation (unreviewed entries).

Sub-pathway: 7,8-dihydroneopterin triphosphate from GTP
Step 1 of 1: GTP cyclohydrolase I (EC 3.5.4.16). Genes: folE2 (DS2_12919, W7QK21), folE (DS2_00390, W7R3C4)
  GTP + H2O = 7,8-dihydroneopterin 3'-triphosphate + formate + H(+) [RHEA:17473]
